Organism: Arabidopsis thaliana
Source: MapMan bin assignment (MapMan store resource 532)

Subgroup 1 (2):
AT3G44830 PDAT

MapMan bin: Lipid metabolism > glycerolipid metabolism > triacylglycerol biosynthesis > phospholipid:diacylglycerol acyltransferase activities
Identifier: 5.2.3.2
Parent bin: Lipid metabolism > glycerolipid metabolism > triacylglycerol biosynthesis
Child terms with annotated genes: Lipid metabolism > glycerolipid metabolism > triacylglycerol biosynthesis > phospholipid:diacylglycerol acyltransferase activities > phospholipid:diacylglycerol acyltransferase (PDAT) (2)
